Urea cycle in Sakesphorus luctuosus

Class: Nitrogen metabolism. Proteins placed by automatic annotation (unreviewed entries).

Other members. Genes: Otc (SAKLUC_R07126, A0A7K8YYK7)
